Pathway: ATP-dependent chromatin remodeling - Phytophthora infestans
KEGG pathway pif03082
Organism: Phytophthora infestans (Eukaryotes > Protists > Stramenopiles > Oomycetes)
Genes are placed on KEGG's reference pathway by orthology. The organism may not use every step.
Class: Genetic Information Processing > Chromosome

## Genes
* PITG_02286: chromatin-remodeling complex ATPase chain, putative [K11654; EC 5.6.2.-]
* PITG_17273: hypothetical protein [K11654; EC 5.6.2.-]
* PITG_00982: hypothetical protein [K11655]
* PITG_07175: hypothetical protein [K02326; EC 2.7.7.7]
* PITG_11169: histone-binding protein RBBP7 [K10752]
* PITG_11170: histone-binding protein RBBP4 [K10752]
* PITG_01897: histone deacetylase, putative [K06067; EC 3.5.1.98]
* PITG_01911: histone deacetylase, putative [K06067; EC 3.5.1.98]
* PITG_04499: histone deacetylase, putative [K06067; EC 3.5.1.98]
* PITG_21309: histone deacetylase, putative [K06067; EC 3.5.1.98]
* PITG_01288: hypothetical protein [K11648]
* PITG_02043: SWI/SNF-related matrix-associated actin-dependent regulator of chromatin, putative [K11648]
* PITG_15097: hypothetical protein [K11649]
* PITG_12223: SWI/SNF-related matrix-associated actin-dependent regulator of chromatin, putative [K11650]
* PITG_15078: actin-like protein [K05692]
* PITG_15117: actin-like protein [K05692]
* PITG_09508: ubiquitin carboxyl-terminal hydrolase, putative [K05610; EC 3.4.19.12]
* PITG_03445: Holliday junction ATP-dependent DNA helicase ruvB [K04499; EC 5.6.2.4]
* PITG_02047: hypothetical protein [K11338; EC 5.6.2.3]
* PITG_15509: SNF2 family helicase/ATPase and F-box protein, putative [K11661; EC 5.6.2.-]
* PITG_15785: hypothetical protein [K11324]
* PITG_01229: hypothetical protein [K11341]
* PITG_09588: hypothetical protein [K11664]
* PITG_02527: histone H2A variant 1 [K11251]
* PITG_03881: histone H2A [K11251]
* PITG_03882: histone H2A type 1 [K11251]
* PITG_14461: actin-like protein [K11662]
* PITG_03571: phosphatidylinositol kinase (PIK-L3) [K08874]
* PITG_11998: chromatin modification-related protein EAF3, putative [K11339]
* PITG_19113: hypothetical protein [K11322]
* PITG_07242: hypothetical protein [K11344]
